Amino sugar and nucleotide sugar metabolism in Halopiger xanaduensis SH-6
Subsystem of KBase model GCF_000217715.1, a genome-scale metabolic model of Halopiger xanaduensis SH-6. It holds 10 reactions and 23 genes.
The model file names no subsystems; reactions are grouped by the subsystem or pathway that their identifiers have in BiGG, VMH, KEGG or MetaCyc, so a group may be only a fragment of its pathway.

reaction | equation | compartment | EC | gene rule | PMID
UDP-6-sulfo-6-deoxyglucose sulfohydrolase | UDP-glucose + Sulfite <=> H2O + UDP-6-sulfoquinovose | cytosol | 3.13.1.1 | HALXA_RS08195 | -
Acetyl-CoA:D-glucosamine-1-phosphate N-acetyltransferase | Acetyl-CoA + D-Glucosamine1-phosphate => CoA + H+ + N-Acetyl-D-glucosamine1-phosphate | cytosol | 2.3.1.157 | HALXA_RS08280 and glmU [HALXA_RS11745] | -
UTP:N-acetyl-alpha-D-glucosamine-1-phosphate uridylyltransferase | UTP + N-Acetyl-D-glucosamine1-phosphate <=> PPi + UDP-N-acetylglucosamine | cytosol | 2.7.7.23 | HALXA_RS08280 and glmU [HALXA_RS11745] | -
UDP-N-acetyl-D-glucosamine 2-epimerase | H2O + UDP-N-acetylglucosamine => UDP + N-Acetyl-D-mannosamine | cytosol | 3.2.1.183, 5.1.3.14 | wecB [HALXA_RS00985] | -
phosphoenolpyruvate:N-acetyl-D-mannosamine C-(1-carboxyvinyl)transferase (phosphate-hydrolysing, 2-carboxy-2-oxoethyl-forming) | H2O + Phosphoenolpyruvate + N-Acetyl-D-mannosamine => Phosphate + Neu5Ac | cytosol | 2.5.1.56, 4.1.3.19 | HALXA_RS08250 | -
UDP-N-acetyl-D-glucosamine 4-epimerase | UDP-N-acetylglucosamine <=> UDP-N-acetyl-D-galactosamine | cytosol | 5.1.3.2, 5.1.3.7 | HALXA_RS17995 and HALXA_RS04795 and HALXA_RS08210 and azf [HALXA_RS05535] and HALXA_RS18000 and HALXA_RS08095 and HALXA_RS08190 and HALXA_RS08285 and HALXA_RS06725 and HALXA_RS18155 and HALXA_RS08305 and HALXA_RS16995 and HALXA_RS08260 and HALXA_RS08185 and HALXA_RS11525 | -
UDP-N-acetyl-D-glucosamine 2-epimerase | UDP-N-acetylglucosamine <=> UDP-N-acetyl-D-mannosamine | cytosol | 5.1.3.14 | wecB [HALXA_RS00985] | -
Phosphoenolpyruvate:UDP-N-acetyl-D-glucosamine 1-carboxyvinyl-transferase | UDP-N-acetylglucosamine + Phosphoenolpyruvate => Phosphate + UDP-N-acetylglucosamine enolpyruvate | cytosol | 2.5.1.7 | - | -
UDP-N-acetylmuramate:NADP+ oxidoreductase | NADPH + H+ + UDP-N-acetylglucosamine enolpyruvate => NADP + UDP-MurNAc | cytosol | 1.1.1.158, 1.3.1.98 | - | -
D-Glucosamine 1-phosphate 1,6-phosphomutase | D-Glucosamine1-phosphate <=> D-Glucosamine phosphate | cytosol | 5.4.2.10 | HALXA_RS10210 and HALXA_RS03745 and glmM [HALXA_RS11735] and glmM [HALXA_RS02580] | -

Genes: wecB, HALXA_RS17995, HALXA_RS04795, HALXA_RS08210, azf, HALXA_RS18000, HALXA_RS08095, HALXA_RS08190, HALXA_RS08285, HALXA_RS06725, HALXA_RS18155, HALXA_RS08305, HALXA_RS16995, HALXA_RS08260, HALXA_RS08185, HALXA_RS11525, HALXA_RS08250, HALXA_RS08195, HALXA_RS08280, glmU, HALXA_RS10210, HALXA_RS03745, glmM